Clusters of the STRING functional association network
Organism: Ixodes scapularis
Each line gives the genes, then the name.

B7PBI3_IXOSC, spas, B7Q2V8_IXOSC, B7Q4Z7_IXOSC, B7Q7T2_IXOSC -> Regulation of sprouting of injured axon, and MIT domain
B7P1M4_IXOSC, B7P5V5_IXOSC, B7P9S6_IXOSC, B7PAB6_IXOSC, B7PAN3_IXOSC, B7PB41_IXOSC, B7PCN3_IXOSC, B7PCQ2_IXOSC, B7PE09_IXOSC, B7PF10_IXOSC, B7PFU2_IXOSC, B7PG66_IXOSC, B7PHG1_IXOSC, B7PHW3_IXOSC, B7PII7_IXOSC, B7PLB2_IXOSC, B7PLB3_IXOSC, B7PNH0_IXOSC, B7PP46_IXOSC, B7PPM0_IXOSC, B7PS27_IXOSC, B7PSF9_IXOSC, B7PV54_IXOSC, B7PY74_IXOSC, B7PY75_IXOSC, B7PZ91_IXOSC, B7PZB0_IXOSC, B7Q2N1_IXOSC, B7Q3C0_IXOSC, B7Q5U4_IXOSC, B7Q6G8_IXOSC, B7Q978_IXOSC, B7Q9E7_IXOSC, B7Q9W1_IXOSC, B7QCI8_IXOSC, B7QCI9_IXOSC, B7QCJ1_IXOSC, B7QCU2_IXOSC, B7QGH3_IXOSC, B7QH63_IXOSC, B7QJA6_IXOSC, B7QK61_IXOSC, B7QKI5_IXOSC, B7QMM0_IXOSC -> MTOR signalling, and CD28 dependent PI3K/Akt signaling
B7P1M4_IXOSC, B7P5V5_IXOSC, B7PB41_IXOSC, B7PCN3_IXOSC, B7PF10_IXOSC, B7PFU2_IXOSC, B7PHG1_IXOSC, B7PHW3_IXOSC, B7PII7_IXOSC, B7PLB2_IXOSC, B7PLB3_IXOSC, B7PP46_IXOSC, B7PPM0_IXOSC, B7PSF9_IXOSC, B7PV54_IXOSC, B7PZB0_IXOSC, B7Q5U4_IXOSC, B7Q6G8_IXOSC, B7Q978_IXOSC, B7QCI8_IXOSC, B7QCI9_IXOSC, B7QCJ1_IXOSC, B7QCU2_IXOSC, B7QGH3_IXOSC, B7QH63_IXOSC, B7QJA6_IXOSC, B7QK61_IXOSC -> Energy dependent regulation of mTOR by LKB1-AMPK, and CD28 dependent PI3K/Akt signaling
B7P1M4_IXOSC, B7P5V5_IXOSC, B7PB41_IXOSC, B7PCN3_IXOSC, B7PF10_IXOSC, B7PFU2_IXOSC, B7PHG1_IXOSC, B7PHW3_IXOSC, B7PLB2_IXOSC, B7PLB3_IXOSC, B7PSF9_IXOSC, B7PV54_IXOSC, B7Q978_IXOSC, B7QCI8_IXOSC, B7QCI9_IXOSC, B7QCJ1_IXOSC, B7QJA6_IXOSC, B7QK61_IXOSC -> Inhibition of TSC complex formation by PKB, and TOR complex
B7P1M4_IXOSC, B7P5V5_IXOSC, B7PCN3_IXOSC, B7PHG1_IXOSC, B7Q978_IXOSC -> AKT-mediated inactivation of FOXO1A, and Activation of AKT2
B7PB41_IXOSC, B7PF10_IXOSC, B7PFU2_IXOSC, B7PHW3_IXOSC, B7PLB2_IXOSC, B7PLB3_IXOSC, B7QJA6_IXOSC -> TOR complex, and Ethanolamine kinase activity
B7P4E1_IXOSC, B7P6B9_IXOSC, B7P969_IXOSC, B7PB86_IXOSC, B7PIZ3_IXOSC, B7PNR9_IXOSC, B7PNU5_IXOSC, B7PPZ5_IXOSC, B7PTM4_IXOSC, B7PXQ3_IXOSC, B7PZD6_IXOSC, B7PZU6_IXOSC, B7Q1F5_IXOSC, B7Q1I7_IXOSC -> Glutamate and glutamine metabolism, and Glutamyl-tRNA synthetase
B7PII7_IXOSC, B7PZB0_IXOSC, B7Q5U4_IXOSC, B7Q6G8_IXOSC, B7QCU2_IXOSC, B7QGH3_IXOSC, B7QH63_IXOSC -> Ragulator complex, and Gtr1/RagA G protein
B7P6B9_IXOSC, B7P969_IXOSC, B7PNR9_IXOSC, B7PZD6_IXOSC, B7Q1I7_IXOSC -> Electron transport from NADPH to Ferredoxin, and Oxidoreductase activity, acting on the CH-NH2 group of donors, NAD or NADP as acceptor
B7PAB6_IXOSC, B7PAN3_IXOSC, B7PG66_IXOSC, B7PNH0_IXOSC, B7PY74_IXOSC, B7PY75_IXOSC, B7Q2N1_IXOSC, B7Q3C0_IXOSC, B7Q9W1_IXOSC, B7QKI5_IXOSC, B7QMM0_IXOSC -> Nucleotide-activated protein kinase complex, and Energy dependent regulation of mTOR by LKB1-AMPK
B7PG66_IXOSC, B7PY75_IXOSC, B7Q2N1_IXOSC, B7Q3C0_IXOSC, B7Q9W1_IXOSC, B7QMM0_IXOSC -> Nucleotide-activated protein kinase complex, and STE20-related kinase adapter protein alpha/beta-like
B7P1N3_IXOSC, B7P2P8_IXOSC, B7P6Y2_IXOSC, B7P918_IXOSC, B7PB58_IXOSC, B7PB59_IXOSC, B7PES7_IXOSC, B7PFI9_IXOSC, B7PKM0_IXOSC, B7PL47_IXOSC, B7PLG3_IXOSC, B7PMQ1_IXOSC, B7PP92_IXOSC, B7PUG0_IXOSC, B7Q0Q6_IXOSC, B7Q0Y5_IXOSC, B7Q5C5_IXOSC, B7QB47_IXOSC, B7QBG8_IXOSC, B7QDF5_IXOSC, B7QHY9_IXOSC, B7QHZ0_IXOSC, B7QIK2_IXOSC, B7QIK3_IXOSC, B7QK14_IXOSC, B7QKK9_IXOSC, B7QLF6_IXOSC, B7QLF7_IXOSC, B7QMV3_IXOSC, Q4PMN0_IXOSC -> Proton-transporting V-type ATPase complex, and RAVE complex
B7P1N3_IXOSC, B7P2P8_IXOSC, B7P6Y2_IXOSC, B7P918_IXOSC, B7PB58_IXOSC, B7PB59_IXOSC, B7PES7_IXOSC, B7PFI9_IXOSC, B7PL47_IXOSC, B7PMQ1_IXOSC, B7PP92_IXOSC, B7PUG0_IXOSC, B7Q0Q6_IXOSC, B7Q0Y5_IXOSC, B7QB47_IXOSC, B7QBG8_IXOSC, B7QDF5_IXOSC, B7QHY9_IXOSC, B7QHZ0_IXOSC, B7QK14_IXOSC, B7QKK9_IXOSC, B7QLF6_IXOSC, B7QLF7_IXOSC, Q4PMN0_IXOSC -> Proton-transporting V-type ATPase complex
B7P2P8_IXOSC, B7P6Y2_IXOSC, B7P918_IXOSC, B7PB58_IXOSC, B7PB59_IXOSC, B7PES7_IXOSC, B7PFI9_IXOSC, B7PMQ1_IXOSC, B7PP92_IXOSC, B7PUG0_IXOSC, B7Q0Y5_IXOSC, B7QB47_IXOSC, B7QBG8_IXOSC, B7QDF5_IXOSC, B7QHY9_IXOSC, B7QHZ0_IXOSC, B7QK14_IXOSC, B7QKK9_IXOSC, Q4PMN0_IXOSC -> Proton-transporting V-type ATPase complex
B7P6Y2_IXOSC, B7P918_IXOSC, B7PFI9_IXOSC, B7PMQ1_IXOSC, B7PP92_IXOSC, B7Q0Y5_IXOSC, B7QB47_IXOSC, B7QBG8_IXOSC, B7QDF5_IXOSC, B7QHY9_IXOSC, B7QHZ0_IXOSC, B7QK14_IXOSC, B7QKK9_IXOSC -> Proton-transporting V-type ATPase complex
B7P6Y2_IXOSC, B7P918_IXOSC, B7PMQ1_IXOSC, B7Q0Y5_IXOSC, B7QBG8_IXOSC, B7QK14_IXOSC, B7QKK9_IXOSC -> Vacuolar proton-transporting V-type ATPase complex
B7P0Y0_IXOSC, B7P131_IXOSC, B7P1B0_IXOSC, B7P2A0_IXOSC, B7P2B4_IXOSC, B7P7V9_IXOSC, B7PAA9_IXOSC, B7PAE7_IXOSC, B7PCX2_IXOSC, B7PEF2_IXOSC, B7PLL3_IXOSC, B7PSZ9_IXOSC, B7PT01_IXOSC, B7PTZ5_IXOSC, B7PUF6_IXOSC, B7PUP7_IXOSC, B7PXW8_IXOSC, B7PYM6_IXOSC, B7PZ22_IXOSC, B7Q1F3_IXOSC, B7Q2S6_IXOSC, B7Q2S7_IXOSC, B7Q7E7_IXOSC, B7Q7E8_IXOSC, B7Q7M5_IXOSC, B7Q7M6_IXOSC, B7QDB9_IXOSC, B7QDF8_IXOSC, B7QH67_IXOSC, B7QIZ1_IXOSC, B7QJD1_IXOSC, B7QMV9_IXOSC, B7QNL4_IXOSC, B7QNT6_IXOSC, Q4PLZ7_IXOSC -> Mixed, incl. Response to amino acid starvation, and Signal peptide processing
B7P2A0_IXOSC, B7P2B4_IXOSC, B7P7V9_IXOSC, B7PAA9_IXOSC, B7PAE7_IXOSC, B7PCX2_IXOSC, B7PEF2_IXOSC, B7PSZ9_IXOSC, B7PT01_IXOSC, B7PTZ5_IXOSC, B7PUF6_IXOSC, B7PUP7_IXOSC, B7PXW8_IXOSC, B7PYM6_IXOSC, B7PZ22_IXOSC, B7Q2S6_IXOSC, B7Q2S7_IXOSC, B7Q7E7_IXOSC, B7Q7E8_IXOSC, B7Q7M5_IXOSC, B7Q7M6_IXOSC, B7QDB9_IXOSC, B7QH67_IXOSC, B7QIZ1_IXOSC, B7QJD1_IXOSC, B7QNL4_IXOSC, B7QNT6_IXOSC, Q4PLZ7_IXOSC -> Response to amino acid starvation, and DMRT family
B7P2B4_IXOSC, B7P7V9_IXOSC, B7PAA9_IXOSC, B7PAE7_IXOSC, B7PCX2_IXOSC, B7PEF2_IXOSC, B7PSZ9_IXOSC, B7PUF6_IXOSC, B7PYM6_IXOSC, B7PZ22_IXOSC, B7Q2S6_IXOSC, B7Q2S7_IXOSC, B7Q7E7_IXOSC, B7Q7E8_IXOSC, B7Q7M5_IXOSC, B7Q7M6_IXOSC, B7QDB9_IXOSC, B7QH67_IXOSC, B7QIZ1_IXOSC, B7QNT6_IXOSC -> Response to amino acid starvation, and DMRT family
B7P2B4_IXOSC, B7P7V9_IXOSC, B7PAA9_IXOSC, B7PAE7_IXOSC, B7PUF6_IXOSC, B7PYM6_IXOSC, B7PZ22_IXOSC, B7Q2S6_IXOSC, B7Q2S7_IXOSC, B7Q7E7_IXOSC, B7Q7E8_IXOSC, B7Q7M5_IXOSC, B7Q7M6_IXOSC, B7QH67_IXOSC, B7QNT6_IXOSC -> Response to amino acid starvation
B7PAA9_IXOSC, B7PAE7_IXOSC, B7PUF6_IXOSC, B7PYM6_IXOSC, B7PZ22_IXOSC, B7Q2S6_IXOSC, B7Q2S7_IXOSC, B7Q7M5_IXOSC, B7Q7M6_IXOSC, B7QH67_IXOSC -> Response to amino acid starvation
B7PAE7_IXOSC, B7PYM6_IXOSC, B7Q2S6_IXOSC, B7Q2S7_IXOSC, B7QH67_IXOSC -> GATOR1 complex
B7P4E1_IXOSC, B7PNU5_IXOSC, B7PPZ5_IXOSC, B7PXQ3_IXOSC, B7PZU6_IXOSC, B7Q1F5_IXOSC -> Glutamyl-tRNA synthetase, and D-Glutamine and D-glutamate metabolism
B7P2A0_IXOSC, B7PTZ5_IXOSC, B7PXW8_IXOSC, B7QJD1_IXOSC, B7QNL4_IXOSC, Q4PLZ7_IXOSC -> Signal peptidase complex, and Peptidase S26A, signal peptidase I
B7P0Y0_IXOSC, B7PLL3_IXOSC, B7Q1F3_IXOSC, B7QDF8_IXOSC, B7QMV9_IXOSC -> Protein phosphatase type 1 complex
B7P0K9_IXOSC, B7P118_IXOSC, B7P1T8_IXOSC, B7P2K0_IXOSC, B7P306_IXOSC, B7P3H6_IXOSC, B7P4I0_IXOSC, B7P5H3_IXOSC, B7P5X8_IXOSC, B7P6H0_IXOSC, B7P8D7_IXOSC, B7PAD2_IXOSC, B7PAT4_IXOSC, B7PBV1_IXOSC, B7PD98_IXOSC, B7PFP1_IXOSC, B7PG68_IXOSC, B7PGS7_IXOSC, B7PHQ2_IXOSC, B7PJK6_IXOSC, B7PJP0_IXOSC, B7PJP7_IXOSC, B7PPP8_IXOSC, B7PQP0_IXOSC, B7PSN5_IXOSC, B7PTG6_IXOSC, B7PTT0_IXOSC, B7PUA5_IXOSC, B7PUM9_IXOSC, B7PX08_IXOSC, B7PX09_IXOSC, B7PX40_IXOSC, B7PYE7_IXOSC, B7PZA9_IXOSC, B7PZS0_IXOSC, B7PZV1_IXOSC, B7Q0B3_IXOSC, B7Q1P7_IXOSC, B7Q235_IXOSC, B7Q3G0_IXOSC, B7Q791_IXOSC, B7Q7U9_IXOSC, B7Q814_IXOSC, B7QA68_IXOSC, B7QBN0_IXOSC, B7QD28_IXOSC, B7QF57_IXOSC, B7QF97_IXOSC, B7QHF4_IXOSC, B7QI20_IXOSC, B7QI42_IXOSC, B7QKG0_IXOSC, B7QKG1_IXOSC, B7QP05_IXOSC -> Mixed, incl. Mitochondrion disassembly, and Autophagy - other
B7P0K9_IXOSC, B7P118_IXOSC, B7P1T8_IXOSC, B7P2K0_IXOSC, B7P306_IXOSC, B7P4I0_IXOSC, B7P6H0_IXOSC, B7P8D7_IXOSC, B7PD98_IXOSC, B7PFP1_IXOSC, B7PG68_IXOSC, B7PHQ2_IXOSC, B7PJK6_IXOSC, B7PJP0_IXOSC, B7PJP7_IXOSC, B7PQP0_IXOSC, B7PSN5_IXOSC, B7PTG6_IXOSC, B7PUA5_IXOSC, B7PUM9_IXOSC, B7PX08_IXOSC, B7PX09_IXOSC, B7PZA9_IXOSC, B7PZV1_IXOSC, B7Q1P7_IXOSC, B7Q235_IXOSC, B7Q3G0_IXOSC, B7Q7U9_IXOSC, B7Q814_IXOSC, B7QBN0_IXOSC, B7QD28_IXOSC, B7QF57_IXOSC, B7QF97_IXOSC, B7QI42_IXOSC -> Autophagosome assembly, and PB1 domain
B7P0K9_IXOSC, B7P118_IXOSC, B7P1T8_IXOSC, B7P2K0_IXOSC, B7P306_IXOSC, B7P4I0_IXOSC, B7P6H0_IXOSC, B7PD98_IXOSC, B7PFP1_IXOSC, B7PG68_IXOSC, B7PHQ2_IXOSC, B7PJK6_IXOSC, B7PJP0_IXOSC, B7PJP7_IXOSC, B7PQP0_IXOSC, B7PSN5_IXOSC, B7PTG6_IXOSC, B7PUM9_IXOSC, B7PX08_IXOSC, B7PX09_IXOSC, B7PZA9_IXOSC, B7PZV1_IXOSC, B7Q1P7_IXOSC, B7Q3G0_IXOSC, B7Q814_IXOSC, B7QD28_IXOSC, B7QF57_IXOSC, B7QF97_IXOSC, B7QI42_IXOSC -> Autophagy - other, and Selective autophagy
B7P0K9_IXOSC, B7P118_IXOSC, B7P1T8_IXOSC, B7P2K0_IXOSC, B7P306_IXOSC, B7P4I0_IXOSC, B7PFP1_IXOSC, B7PG68_IXOSC, B7PHQ2_IXOSC, B7PJK6_IXOSC, B7PJP0_IXOSC, B7PJP7_IXOSC, B7PQP0_IXOSC, B7PSN5_IXOSC, B7PUM9_IXOSC, B7PX08_IXOSC, B7PX09_IXOSC, B7Q1P7_IXOSC, B7Q3G0_IXOSC, B7Q814_IXOSC, B7QD28_IXOSC, B7QF57_IXOSC, B7QI42_IXOSC -> Autophagy - other, and PB1 domain
B7P2K0_IXOSC, B7P4I0_IXOSC, B7PHQ2_IXOSC, B7PJK6_IXOSC, B7PJP7_IXOSC, B7PQP0_IXOSC, B7PX08_IXOSC, B7PX09_IXOSC, B7Q1P7_IXOSC, B7Q3G0_IXOSC, B7QI42_IXOSC -> Lysosomal microautophagy, and Phosphatidylinositol 3-kinase complex, class III, type I
B7P2K0_IXOSC, B7PJP7_IXOSC, B7PX08_IXOSC, B7Q1P7_IXOSC, B7QI42_IXOSC -> Phosphatidylinositol 3-kinase complex, class III, type I
B7P118_IXOSC, B7P1T8_IXOSC, B7P306_IXOSC, B7PFP1_IXOSC, B7PG68_IXOSC, B7PJP0_IXOSC, B7PSN5_IXOSC, B7PUM9_IXOSC, B7Q814_IXOSC, B7QD28_IXOSC, B7QF57_IXOSC -> Autophagy, and PB1 domain
B7P118_IXOSC, B7P306_IXOSC, B7PSN5_IXOSC, B7PUM9_IXOSC, B7QF57_IXOSC -> Atg12-Atg5-Atg16 complex, and Autophagy
B7P3H6_IXOSC, B7P5X8_IXOSC, B7PAD2_IXOSC, B7PAT4_IXOSC, B7PBV1_IXOSC, B7PGS7_IXOSC, B7PPP8_IXOSC, B7PTT0_IXOSC, B7PX40_IXOSC, B7PYE7_IXOSC, B7Q0B3_IXOSC, B7Q791_IXOSC, B7QHF4_IXOSC, B7QI20_IXOSC, B7QKG0_IXOSC, B7QP05_IXOSC -> Mixed, incl. Intrinsic component of mitochondrial outer membrane, and Mitochondrial fission
B7P3H6_IXOSC, B7P5X8_IXOSC, B7PAD2_IXOSC, B7PAT4_IXOSC, B7PBV1_IXOSC, B7PTT0_IXOSC, B7PX40_IXOSC, B7Q0B3_IXOSC, B7Q791_IXOSC, B7QHF4_IXOSC, B7QKG0_IXOSC -> Regulation of mitochondrial fusion, and Integral component of mitochondrial outer membrane
B7P5X8_IXOSC, B7PAD2_IXOSC, B7PAT4_IXOSC, B7Q0B3_IXOSC, B7Q791_IXOSC, B7QKG0_IXOSC -> Intrinsic component of mitochondrial outer membrane, and Peptidyl-serine autophosphorylation
B7P0M1_IXOSC, B7P2W8_IXOSC, B7P651_IXOSC, B7P666_IXOSC, B7P692_IXOSC, B7P8A0_IXOSC, B7P8A5_IXOSC, B7PEB7_IXOSC, B7PFT7_IXOSC, B7PGB6_IXOSC, B7PH42_IXOSC, B7PI79_IXOSC, B7PPW9_IXOSC, B7PRQ9_IXOSC, B7PXE7_IXOSC, B7PXJ9_IXOSC, B7PXN6_IXOSC, B7PXR1_IXOSC, B7PXS7_IXOSC, B7PYG1_IXOSC, B7PYI1_IXOSC, B7PYL4_IXOSC, B7Q0Z1_IXOSC, B7Q172_IXOSC, B7Q2F8_IXOSC, B7Q5I0_IXOSC, B7QBD2_IXOSC, B7QF68_IXOSC, B7QGJ0_IXOSC, B7QGV3_IXOSC, B7QIQ8_IXOSC, B7QJN7_IXOSC, B7QL50_IXOSC, B7QLA8_IXOSC, B7QMU3_IXOSC -> Mixed, incl. rRNA modification, and tRNA wobble base modification
B7P155_IXOSC, B7P165_IXOSC, B7P1I8_IXOSC, B7P1I9_IXOSC, B7P1V0_IXOSC, B7P269_IXOSC, B7P3Q2_IXOSC, B7P4X9_IXOSC, B7P513_IXOSC, B7P514_IXOSC, B7P6Q6_IXOSC, B7P880_IXOSC, B7PBL0_IXOSC, B7PFP4_IXOSC, B7PFS7_IXOSC, B7PGQ6_IXOSC, B7PGU1_IXOSC, B7PIF4_IXOSC, B7PJS4_IXOSC, B7PK64_IXOSC, B7PL50_IXOSC, B7PLK9_IXOSC, B7PMB2_IXOSC, B7PMG0_IXOSC, B7PN04_IXOSC, B7PU64_IXOSC, B7PVF6_IXOSC, B7PWS6_IXOSC, B7PXE6_IXOSC, B7PYJ2_IXOSC, B7PZD2_IXOSC, B7Q0U6_IXOSC, B7Q241_IXOSC, B7Q242_IXOSC, B7Q2N6_IXOSC, B7Q4U4_IXOSC, B7Q548_IXOSC, B7Q6K8_IXOSC, B7Q941_IXOSC, B7Q9F7_IXOSC, B7QAY1_IXOSC, B7QCY8_IXOSC, B7QDL1_IXOSC, B7QET6_IXOSC, B7QHI0_IXOSC, B7QHI1_IXOSC, B7QI04_IXOSC, B7QI68_IXOSC, B7QIL1_IXOSC, B7QJF5_IXOSC, B7QJR4_IXOSC, B7QKB8_IXOSC, B7QL46_IXOSC, B7QL47_IXOSC, B7QN19_IXOSC -> Inositol phosphate metabolism, and Phosphatidylinositol 3-kinase regulator activity
B7P155_IXOSC, B7P165_IXOSC, B7P1V0_IXOSC, B7P3Q2_IXOSC, B7P4X9_IXOSC, B7P513_IXOSC, B7P514_IXOSC, B7P6Q6_IXOSC, B7P880_IXOSC, B7PBL0_IXOSC, B7PFP4_IXOSC, B7PGQ6_IXOSC, B7PGU1_IXOSC, B7PIF4_IXOSC, B7PJS4_IXOSC, B7PK64_IXOSC, B7PL50_IXOSC, B7PLK9_IXOSC, B7PMB2_IXOSC, B7PMG0_IXOSC, B7PN04_IXOSC, B7PU64_IXOSC, B7PVF6_IXOSC, B7PWS6_IXOSC, B7PXE6_IXOSC, B7PYJ2_IXOSC, B7PZD2_IXOSC, B7Q0U6_IXOSC, B7Q2N6_IXOSC, B7Q4U4_IXOSC, B7Q548_IXOSC, B7Q6K8_IXOSC, B7Q941_IXOSC, B7Q9F7_IXOSC, B7QAY1_IXOSC, B7QCY8_IXOSC, B7QDL1_IXOSC, B7QET6_IXOSC, B7QHI1_IXOSC, B7QI04_IXOSC, B7QI68_IXOSC, B7QIL1_IXOSC, B7QJF5_IXOSC, B7QJR4_IXOSC, B7QKB8_IXOSC, B7QL46_IXOSC, B7QL47_IXOSC, B7QN19_IXOSC -> Inositol phosphate metabolism, and Synthesis of PIPs at the Golgi membrane
B7P155_IXOSC, B7P165_IXOSC, B7P1V0_IXOSC, B7P3Q2_IXOSC, B7P4X9_IXOSC, B7P513_IXOSC, B7P514_IXOSC, B7P6Q6_IXOSC, B7P880_IXOSC, B7PBL0_IXOSC, B7PFP4_IXOSC, B7PGQ6_IXOSC, B7PGU1_IXOSC, B7PIF4_IXOSC, B7PK64_IXOSC, B7PLK9_IXOSC, B7PMB2_IXOSC, B7PMG0_IXOSC, B7PN04_IXOSC, B7PU64_IXOSC, B7PVF6_IXOSC, B7PWS6_IXOSC, B7PXE6_IXOSC, B7PYJ2_IXOSC, B7PZD2_IXOSC, B7Q0U6_IXOSC, B7Q2N6_IXOSC, B7Q548_IXOSC, B7Q6K8_IXOSC, B7Q941_IXOSC, B7QCY8_IXOSC, B7QDL1_IXOSC, B7QET6_IXOSC, B7QHI1_IXOSC, B7QI04_IXOSC, B7QJF5_IXOSC, B7QJR4_IXOSC, B7QKB8_IXOSC, B7QL46_IXOSC, B7QL47_IXOSC, B7QN19_IXOSC -> Inositol phosphate metabolism
